Organism: Fragaria vesca
Source: PlantRegMap
Method: promoter scan with the factor's binding motif, no further support

Genes with the motif in their promoter (431):
gene13000-v1.0-hybrid, gene08507-v1.0-hybrid, gene16709-v1.0-hybrid, gene02769-v1.0-hybrid, gene20892-v1.0-hybrid, gene26470-v1.0-hybrid, gene08805-v1.0-hybrid, gene01468-v1.0-hybrid, gene27520-v1.0-hybrid, gene31813-v1.0-hybrid, gene05146-v1.0-hybrid, gene29347-v1.0-hybrid, gene22771-v1.0-hybrid, gene14192-v1.0-hybrid, gene30744-v1.0-hybrid, gene32591-v1.0-hybrid, gene24543-v1.0-hybrid, gene29348-v1.0-hybrid, gene28420-v1.0-hybrid, gene06368-v1.0-hybrid, gene15443-v1.0-hybrid, gene16795-v1.0-hybrid, gene18248-v1.0-hybrid, gene02497-v1.0-hybrid, gene14054-v1.0-hybrid,
gene30773-v1.0-hybrid, gene09075-v1.0-hybrid, gene00406-v1.0-hybrid, gene26511-v1.0-hybrid, gene21795-v1.0-hybrid, gene29891-v1.0-hybrid, gene17643-v1.0-hybrid, gene20562-v1.0-hybrid, gene25770-v1.0-hybrid, gene32507-v1.0-hybrid, gene19577-v1.0-hybrid, gene16921-v1.0-hybrid, gene01600-v1.0-hybrid, gene12244-v1.0-hybrid, gene16211-v1.0-hybrid, gene04500-v1.0-hybrid, gene05003-v1.0-hybrid, gene09110-v1.0-hybrid, gene09046-v1.0-hybrid, gene17374-v1.0-hybrid, gene17319-v1.0-hybrid, gene21374-v1.0-hybrid, gene17885-v1.0-hybrid, gene18585-v1.0-hybrid, gene07445-v1.0-hybrid,
gene29674-v1.0-hybrid, gene25609-v1.0-hybrid, gene32640-v1.0-hybrid, gene09554-v1.0-hybrid, gene10342-v1.0-hybrid, gene24613-v1.0-hybrid, gene29126-v1.0-hybrid, gene12755-v1.0-hybrid, gene31348-v1.0-hybrid, gene16047-v1.0-hybrid, gene24714-v1.0-hybrid, gene25580-v1.0-hybrid, gene07697-v1.0-hybrid, gene27426-v1.0-hybrid, gene22225-v1.0-hybrid, gene08811-v1.0-hybrid, gene13916-v1.0-hybrid, gene14413-v1.0-hybrid, gene08804-v1.0-hybrid, gene21546-v1.0-hybrid, gene03305-v1.0-hybrid, gene14308-v1.0-hybrid, gene32618-v1.0-hybrid, gene16493-v1.0-hybrid, gene27086-v1.0-hybrid,
gene21667-v1.0-hybrid, gene01435-v1.0-hybrid, gene30672-v1.0-hybrid, gene19686-v1.0-hybrid, gene21607-v1.0-hybrid, gene15778-v1.0-hybrid, gene11737-v1.0-hybrid, gene01064-v1.0-hybrid, gene18892-v1.0-hybrid, gene06547-v1.0-hybrid, gene12813-v1.0-hybrid, gene27155-v1.0-hybrid, gene15717-v1.0-hybrid, gene03566-v1.0-hybrid, gene34933-v1.0-hybrid, gene22470-v1.0-hybrid, gene28908-v1.0-hybrid, gene26950-v1.0-hybrid, gene01495-v1.0-hybrid, gene01613-v1.0-hybrid, gene31675-v1.0-hybrid, gene18390-v1.0-hybrid, gene07346-v1.0-hybrid, gene18691-v1.0-hybrid, gene11304-v1.0-hybrid,
gene09592-v1.0-hybrid, gene15814-v1.0-hybrid, gene30775-v1.0-hybrid, gene25621-v1.0-hybrid, gene20426-v1.0-hybrid, gene28116-v1.0-hybrid, gene19793-v1.0-hybrid, gene32574-v1.0-hybrid, gene18630-v1.0-hybrid, gene29546-v1.0-hybrid, gene12514-v1.0-hybrid, gene30940-v1.0-hybrid, gene28997-v1.0-hybrid, gene01414-v1.0-hybrid, gene20696-v1.0-hybrid, gene34983-v1.0-hybrid, gene12513-v1.0-hybrid, gene12723-v1.0-hybrid, gene19992-v1.0-hybrid, gene26889-v1.0-hybrid, gene25897-v1.0-hybrid, gene03662-v1.0-hybrid, gene15330-v1.0-hybrid, gene22675-v1.0-hybrid, gene14856-v1.0-hybrid,
gene03254-v1.0-hybrid, gene07693-v1.0-hybrid, gene12567-v1.0-hybrid, gene27400-v1.0-hybrid, gene34757-v1.0-hybrid, gene21005-v1.0-hybrid, gene22633-v1.0-hybrid, gene21241-v1.0-hybrid, gene10141-v1.0-hybrid, gene16048-v1.0-hybrid, gene17785-v1.0-hybrid, gene34975-v1.0-hybrid, gene32053-v1.0-hybrid, gene30197-v1.0-hybrid, gene01652-v1.0-hybrid, gene31340-v1.0-hybrid, gene20727-v1.0-hybrid, gene05391-v1.0-hybrid, gene19715-v1.0-hybrid, gene01212-v1.0-hybrid, gene20702-v1.0-hybrid, gene19601-v1.0-hybrid, gene22196-v1.0-hybrid, gene17923-v1.0-hybrid, gene17855-v1.0-hybrid,
gene12770-v1.0-hybrid, gene12617-v1.0-hybrid, gene23615-v1.0-hybrid, gene16231-v1.0-hybrid, gene31593-v1.0-hybrid, gene18563-v1.0-hybrid, gene21920-v1.0-hybrid, gene26937-v1.0-hybrid, gene22688-v1.0-hybrid, gene05724-v1.0-hybrid, gene22301-v1.0-hybrid, gene09301-v1.0-hybrid, gene02631-v1.0-hybrid, gene25736-v1.0-hybrid, gene09096-v1.0-hybrid, gene00237-v1.0-hybrid, gene09736-v1.0-hybrid, gene25218-v1.0-hybrid, gene14356-v1.0-hybrid, gene06141-v1.0-hybrid, gene03034-v1.0-hybrid, gene09420-v1.0-hybrid, gene08803-v1.0-hybrid, gene11983-v1.0-hybrid, gene08730-v1.0-hybrid,
gene10281-v1.0-hybrid, gene28745-v1.0-hybrid, gene23224-v1.0-hybrid, gene02396-v1.0-hybrid, gene03182-v1.0-hybrid, gene25174-v1.0-hybrid, gene03657-v1.0-hybrid, gene03760-v1.0-hybrid, gene27717-v1.0-hybrid, gene32524-v1.0-hybrid, gene12035-v1.0-hybrid, gene23996-v1.0-hybrid, gene05145-v1.0-hybrid, gene26439-v1.0-hybrid, gene30632-v1.0-hybrid, gene01163-v1.0-hybrid, gene07397-v1.0-hybrid, gene27416-v1.0-hybrid, gene11486-v1.0-hybrid, gene04262-v1.0-hybrid, gene30598-v1.0-hybrid, gene06176-v1.0-hybrid, gene08252-v1.0-hybrid, gene17089-v1.0-hybrid, gene23471-v1.0-hybrid,
gene09636-v1.0-hybrid, gene08208-v1.0-hybrid, gene15775-v1.0-hybrid, gene02542-v1.0-hybrid, gene00582-v1.0-hybrid, gene34143-v1.0-hybrid, gene25507-v1.0-hybrid, gene24739-v1.0-hybrid, gene20156-v1.0-hybrid, gene20125-v1.0-hybrid, gene28073-v1.0-hybrid, gene19804-v1.0-hybrid, gene30198-v1.0-hybrid, gene16073-v1.0-hybrid, gene11253-v1.0-hybrid, gene16830-v1.0-hybrid, gene12572-v1.0-hybrid, gene34499-v1.0-hybrid, gene29273-v1.0-hybrid, gene15207-v1.0-hybrid, gene21678-v1.0-hybrid, gene19553-v1.0-hybrid, gene15208-v1.0-hybrid, gene28914-v1.0-hybrid, gene29536-v1.0-hybrid,
gene31910-v1.0-hybrid, gene07884-v1.0-hybrid, gene28222-v1.0-hybrid, gene35037-v1.0-hybrid, gene17514-v1.0-hybrid, gene08767-v1.0-hybrid, gene01852-v1.0-hybrid, gene30213-v1.0-hybrid, gene13069-v1.0-hybrid, gene22256-v1.0-hybrid, gene02481-v1.0-hybrid, gene20329-v1.0-hybrid, gene21833-v1.0-hybrid, gene21755-v1.0-hybrid, gene22902-v1.0-hybrid, gene21359-v1.0-hybrid, gene09098-v1.0-hybrid, gene17958-v1.0-hybrid, gene26609-v1.0-hybrid, gene29356-v1.0-hybrid, gene10991-v1.0-hybrid, gene30708-v1.0-hybrid, gene31291-v1.0-hybrid, gene32287-v1.0-hybrid, gene25530-v1.0-hybrid,
gene04377-v1.0-hybrid, gene16748-v1.0-hybrid, gene14266-v1.0-hybrid, gene12323-v1.0-hybrid, gene07963-v1.0-hybrid, gene32615-v1.0-hybrid, gene01099-v1.0-hybrid, gene05300-v1.0-hybrid, gene10135-v1.0-hybrid, gene10260-v1.0-hybrid, gene13116-v1.0-hybrid, gene05903-v1.0-hybrid, gene31475-v1.0-hybrid, gene30684-v1.0-hybrid, gene04207-v1.0-hybrid, gene14384-v1.0-hybrid, gene08486-v1.0-hybrid, gene18705-v1.0-hybrid, gene26250-v1.0-hybrid, gene15715-v1.0-hybrid, gene02539-v1.0-hybrid, gene23925-v1.0-hybrid, gene12912-v1.0-hybrid, gene01074-v1.0-hybrid, gene09088-v1.0-hybrid,
gene17731-v1.0-hybrid, gene22334-v1.0-hybrid, gene01191-v1.0-hybrid, gene03549-v1.0-hybrid, gene16799-v1.0-hybrid, gene32595-v1.0-hybrid, gene01370-v1.0-hybrid, gene19578-v1.0-hybrid, gene21019-v1.0-hybrid, gene01976-v1.0-hybrid, gene01918-v1.0-hybrid, gene05061-v1.0-hybrid, gene27113-v1.0-hybrid, gene35049-v1.0-hybrid, gene05420-v1.0-hybrid, gene28649-v1.0-hybrid, gene24800-v1.0-hybrid, gene07910-v1.0-hybrid, gene08901-v1.0-hybrid, gene04165-v1.0-hybrid, gene30484-v1.0-hybrid, gene20229-v1.0-hybrid, gene17796-v1.0-hybrid, gene22934-v1.0-hybrid, gene34638-v1.0-hybrid,
gene25110-v1.0-hybrid, gene29121-v1.0-hybrid, gene14761-v1.0-hybrid, gene13909-v1.0-hybrid, gene19435-v1.0-hybrid, gene09410-v1.0-hybrid, gene14180-v1.0-hybrid, gene11251-v1.0-hybrid, gene09431-v1.0-hybrid, gene01433-v1.0-hybrid, gene05740-v1.0-hybrid, gene16755-v1.0-hybrid, gene23568-v1.0-hybrid, gene10560-v1.0-hybrid, gene16319-v1.0-hybrid, gene15020-v1.0-hybrid, gene01882-v1.0-hybrid, gene30200-v1.0-hybrid, gene02143-v1.0-hybrid, gene32261-v1.0-hybrid, gene28176-v1.0-hybrid, gene30388-v1.0-hybrid, gene09429-v1.0-hybrid, gene24693-v1.0-hybrid, gene27436-v1.0-hybrid,
gene09071-v1.0-hybrid, gene30910-v1.0-hybrid, gene32021-v1.0-hybrid, gene29499-v1.0-hybrid, gene31584-v1.0-hybrid, gene25762-v1.0-hybrid, gene14689-v1.0-hybrid, gene13367-v1.0-hybrid, gene17240-v1.0-hybrid, gene09333-v1.0-hybrid, gene08057-v1.0-hybrid, gene31392-v1.0-hybrid, gene00150-v1.0-hybrid, gene05860-v1.0-hybrid, gene19956-v1.0-hybrid, gene05011-v1.0-hybrid, gene08201-v1.0-hybrid, gene24304-v1.0-hybrid, gene28820-v1.0-hybrid, gene06685-v1.0-hybrid, gene16908-v1.0-hybrid, gene08013-v1.0-hybrid, gene16391-v1.0-hybrid, gene05082-v1.0-hybrid, gene03663-v1.0-hybrid,
gene23564-v1.0-hybrid, gene32230-v1.0-hybrid, gene10214-v1.0-hybrid, gene11962-v1.0-hybrid, gene12137-v1.0-hybrid, gene02590-v1.0-hybrid, gene16991-v1.0-hybrid, gene09076-v1.0-hybrid, gene25223-v1.0-hybrid, gene28907-v1.0-hybrid, gene32632-v1.0-hybrid, gene32176-v1.0-hybrid, gene22586-v1.0-hybrid, gene29889-v1.0-hybrid, gene15982-v1.0-hybrid, gene04776-v1.0-hybrid, gene13524-v1.0-hybrid, gene16906-v1.0-hybrid, gene25349-v1.0-hybrid, gene13388-v1.0-hybrid, gene05772-v1.0-hybrid, gene19405-v1.0-hybrid, gene21874-v1.0-hybrid, gene00911-v1.0-hybrid, gene16416-v1.0-hybrid,
gene18344-v1.0-hybrid, gene16801-v1.0-hybrid, gene26579-v1.0-hybrid, gene07980-v1.0-hybrid, gene03764-v1.0-hybrid, gene15524-v1.0-hybrid, gene17127-v1.0-hybrid, gene30780-v1.0-hybrid, gene30026-v1.0-hybrid, gene29051-v1.0-hybrid, gene09246-v1.0-hybrid, gene23258-v1.0-hybrid, gene23732-v1.0-hybrid, gene16279-v1.0-hybrid, gene24165-v1.0-hybrid, gene22023-v1.0-hybrid, gene21919-v1.0-hybrid, gene30651-v1.0-hybrid, gene18359-v1.0-hybrid, gene34602-v1.0-hybrid, gene17225-v1.0-hybrid, gene05078-v1.0-hybrid, gene31788-v1.0-hybrid, gene18675-v1.0-hybrid, gene00420-v1.0-hybrid,
gene16573-v1.0-hybrid, gene29892-v1.0-hybrid, gene25023-v1.0-hybrid, gene15968-v1.0-hybrid, gene11745-v1.0-hybrid, gene23223-v1.0-hybrid, gene32435-v1.0-hybrid, gene27131-v1.0-hybrid, gene15373-v1.0-hybrid, gene10076-v1.0-hybrid, gene20454-v1.0-hybrid, gene14049-v1.0-hybrid, gene02564-v1.0-hybrid, gene12957-v1.0-hybrid, gene18551-v1.0-hybrid, gene17358-v1.0-hybrid, gene10736-v1.0-hybrid, gene23693-v1.0-hybrid, gene24652-v1.0-hybrid, gene34593-v1.0-hybrid, gene22418-v1.0-hybrid, gene16114-v1.0-hybrid, gene11275-v1.0-hybrid, gene08323-v1.0-hybrid, gene01645-v1.0-hybrid,
gene19093-v1.0-hybrid, gene08033-v1.0-hybrid, gene31460-v1.0-hybrid, gene12099-v1.0-hybrid, gene11097-v1.0-hybrid, gene34803-v1.0-hybrid

Regulon: gene18656-v1.0-hybrid targets
